One subsystem of 16bestgem Saccharina japonica, a genome-scale metabolic model of Saccharina japonica: 12 reactions and 71 genes.

1. malate dehydrogenase (decarboxylating) (NAD+)
   (S)-malate + NAD+ → NADH + pyruvate + CO2  (cytosol)
   Genes: (SJ14191) or (SJ11643) or (SJ12433) or (SJ13180)

2. 2-Phospho-D-glycerate hydro-lyase
   2-phospho-D-glycerate ⇌ phosphoenolpyruvate + H2O  (cytosol)
   Genes: (SJ13450) or (SJ08386) or (SJ17529) or (SJ18789)

3. ATP:oxaloacetate carboxy-lyase (transphosphorylating)
   oxaloacetate + ATP ⇌ CO2 + phosphoenolpyruvate + ADP  (cytosol)
   Genes: SJ14668

4. phosphoglycerate mutase
   2-phospho-D-glycerate ⇌ 3-phospho-D-glycerate  (cytosol)
   Genes: (SJ09590) or (SJ13678) or (SJ08424 and SJ15529) or (SJ12497) or (SJ12299) or (SJ01345) or (SJ14704) or (SJ14984) or (SJ14916) or (SJ21685)

5. ATP:3-phospho-D-glycerate 1-phosphotransferase
   3-phospho-D-glycerate + ATP ⇌ 3-phospho-D-glyceroyl phosphate + ADP  (cytosol)
   Genes: (SJ18892) or (SJ19144) or (SJ10780) or (SJ05024) or (SJ10735) or (SJ18020) or (SJ15971) or (SJ11975) or (SJ18020 and SJ15971) or (SJ10780 and SJ15992) or (SJ15991)

6. D-Glyceraldehyde-3-phosphate:NAD+ oxidoreductase(phosphorylating)
   D-glyceraldehyde 3-phosphate + phosphate + NAD+ ⇌ H+ + 3-phospho-D-glyceroyl phosphate + NADH  (cytosol)
   Genes: (SJ00348) or (SJ05251) or (SJ07665) or (SJ05154) or (SJ14154) or (SJ05204) or (SJ15388) or (SJ07665 and SJ05204)

7. 1,6-Diphosphofructose aldolase
   β-D-fructofuranose 1,6-bisphosphate ⇌ D-glyceraldehyde 3-phosphate + glycerone phosphate  (cytosol)
   Genes: (SJ12479) or (SJ13560) or (SJ09569 and SJ09130) or (SJ21513) or (SJ22520) or (SJ17481) or (SJ00623) or (SJ02885) or (SJ09130) or (SJ09569) or (SJ00903) or (SJ12479 and SJ22520) or (SJ16350 and SJ16351) or (SJ17964)

8. D-Glyceraldehyde-3-phosphate ketol-isomerase
   D-glyceraldehyde 3-phosphate ⇌ glycerone phosphate  (cytosol)
   Genes: (SJ10780) or (SJ07665) or (SJ15388) or (SJ21027) or (SJ11011) or (SJ21027 and SJ11011)

9. D-fructose 1,6-diphosphatase
   β-D-fructofuranose 1,6-bisphosphate + H2O → β-D-fructofuranose 6-phosphate + phosphate  (cytosol)
   Genes: (SJ01254) or (SJ20807) or (SJ13518) or (SJ16950) or (SJ10463) or (SJ14175) or (SJ14175 and SJ16950) or (SJ17320) or (SJ14821)

10. beta-D-Glucose 6-phosphate ketol-isomerase
   α-D-glucose 6-phosphate ⇌ β-D-fructofuranose 6-phosphate  (cytosol)
   Genes: (SJ08179) or (SJ00085) or (SJ05004) or (SJ06599) or (SJ00085 and SJ08179)

11. (S)-malate:NAD+ oxidoreductase
   (S)-malate + NAD+ ⇌ oxaloacetate + NADH + H+  (cytosol)
   Genes: (SJ05075) or (SJ06713) or (SJ15746 and SJ15523) or (SJ15887) or (SJ02640) or (SJ15523) or (SJ15746)

12. (S)-Malate:NADP+ oxidoreductase(oxaloacetate-decarboxylating)
   (S)-malate + NADP+ → pyruvate + CO2 + NADPH  (cytosol)
   Genes: (SJ16573) or (SJ14191) or (SJ11643) or (SJ12433) or (SJ13180)

Genes: SJ14191, SJ11643, SJ12433, SJ13180, SJ13450, SJ08386, SJ17529, SJ18789, SJ09590, SJ13678, SJ08424, SJ15529, SJ12497, SJ12299, SJ01345, SJ14704, SJ14984, SJ14916, SJ21685, SJ12479, SJ13560, SJ09569, SJ09130, SJ21513, SJ22520, SJ17481, SJ00623, SJ02885, SJ00903, SJ16350, SJ16351, SJ17964, SJ01254, SJ20807, SJ13518, SJ16950, SJ10463, SJ14175, SJ17320, SJ14821, SJ00348, SJ05251, SJ07665, SJ05154, SJ14154, SJ05204, SJ15388, SJ05075, SJ06713, SJ15746, SJ15523, SJ15887, SJ02640, SJ16573, SJ14668, SJ08179, SJ00085, SJ05004, SJ06599, SJ18892, SJ19144, SJ10780, SJ05024, SJ10735, SJ18020, SJ15971, SJ11975, SJ15992, SJ15991, SJ21027, SJ11011

Subsystem: gluconeogenesis I